Proline biosynthesis in Roseovarius mucosus SMR3

Genome GCF_002080415.1 (Alphaproteobacteria); 4 of 4 orthologous groups present.

- ProB, Glutamate 5-kinase (COG0263; EC 2.7.2.11): ROSMUCSMR3_RS01825 (WP_037297675.1, 368 aa)
- ProA, Gamma-glutamyl phosphate reductase (COG0014; EC 1.2.1.41): ROSMUCSMR3_RS01820 (WP_008281131.1, 421 aa)
- ProC, Pyrroline-5-carboxylate reductase (COG0345; EC 1.5.1.2): ROSMUCSMR3_RS03300 (WP_081506442.1, 236 aa), ROSMUCSMR3_RS12295 (WP_081507483.1, 271 aa)
- OCDMu, Ornithine cyclodeaminase (COG2423; EC 4.3.1.12): ROSMUCSMR3_RS07845 (WP_008283115.1, 334 aa), ROSMUCSMR3_RS08805 (WP_081507081.1, 305 aa), ROSMUCSMR3_RS10950 (WP_081507338.1, 329 aa), ROSMUCSMR3_RS11125 (WP_081507359.1, 333 aa), ROSMUCSMR3_RS19750 (WP_081508483.1, 350 aa)
